Acetyl-CoA biosynthesis in Treponema maltophilum ATCC 51939

Class: Metabolic intermediate biosynthesis. Proteins placed by automatic annotation (unreviewed entries).

Sub-pathway: acetyl-CoA from acetate
Step 1 of 2: acetate kinase (EC 2.7.2.1). Genes: ackA (HMPREF9194_00383, S3K4C8)
  acetate + ATP = acetyl phosphate + ADP [RHEA:11352]
